A KEGG organism pathway
Organism: Pseudomonas kribbensis (Prokaryotes > Bacteria > other Gammaproteobacteria > Pseudomonas)
Derived from the reference map by orthology, which does not show that the pathway is active here.
Only part of this genome's gene assignments is listed here.

Reactions
* Succinate + Quinone => Fumarate + Hydroquinone. Quinone + Succinate <=> Hydroquinone + Fumarate (R02164, EC 1.3.5.1). Catalysed by succinate dehydrogenase flavoprotein subunit: DLD99_08845; succinate dehydrogenase iron-sulfur subunit: sdhB (DLD99_08850); succinate dehydrogenase cytochrome b subunit: sdhC (DLD99_08835); succinate dehydrogenase membrane anchor subunit: sdhD (DLD99_08840).
* Ubiquinone + NADH + H+ => Ubiquinol + NAD+. Ubiquinone + NADH + H+ + 4 H+ <=> Ubiquinol + NAD+ + 4 H+ (R11945, EC 7.1.1.2). Catalysed by NADH-quinone oxidoreductase subunit A: DLD99_18000; NADH-quinone oxidoreductase subunit B: DLD99_18005; NADH-quinone oxidoreductase subunit E: DLD99_18015; NADH-quinone oxidoreductase subunit F: DLD99_18020; NADH-quinone oxidoreductase subunit G: DLD99_18025; NADH-quinone oxidoreductase subunit H: DLD99_18030; NADH-quinone oxidoreductase subunit I: DLD99_18035; NADH-quinone oxidoreductase subunit J: DLD99_18040; NADH-quinone oxidoreductase subunit K: DLD99_18045; NADH-quinone oxidoreductase subunit L: DLD99_18050; NADH-quinone oxidoreductase subunit M: DLD99_18055; NADH-quinone oxidoreductase subunit N: DLD99_18060; NADH-quinone oxidoreductase subunit C/D: DLD99_18010.

Other genes on the map
* ccoN (DLD99_09965): cytochrome-c oxidase, cbb3-type subunit I [K00404; EC 7.1.1.9]
* ccoN (DLD99_09985): cytochrome-c oxidase, cbb3-type subunit I [K00404; EC 7.1.1.9]
* ccoN (DLD99_13205): cytochrome-c oxidase, cbb3-type subunit I [K00404; EC 7.1.1.9]
* ccoO (DLD99_09960): cytochrome c oxidase cbb3-type subunit II [K00405]
* ccoO (DLD99_09980): cytochrome c oxidase cbb3-type subunit II [K00405]
* ccoP (DLD99_09950): cytochrome c oxidase cbb3-type subunit III [K00406]
* ccoP (DLD99_09970): cytochrome c oxidase cbb3-type subunit III [K00406]
* petA (DLD99_23820): ubiquinol-cytochrome c reductase iron-sulfur subunit [K00411; EC 7.1.1.8]
* DLD99_17085: cytochrome ubiquinol oxidase subunit I [K00425; EC 7.1.1.7]
* DLD99_24910: cytochrome ubiquinol oxidase subunit I [K00425; EC 7.1.1.7]
* cydB (DLD99_17080): cytochrome d ubiquinol oxidase subunit II [K00426; EC 7.1.1.7]
* cydB (DLD99_24905): cytochrome d ubiquinol oxidase subunit II [K00426; EC 7.1.1.7]
* ppk1 (DLD99_27770): polyphosphate kinase 1 [K00937; EC 2.7.4.1]
* DLD99_17335: DHH family protein [K01507; EC 3.6.1.1]
* DLD99_25445: inorganic diphosphatase [K01507; EC 3.6.1.1]
* atpA (DLD99_28940): F0F1 ATP synthase subunit alpha [K02111; EC 7.1.2.2, 7.2.2.1]
* atpD (DLD99_28930): ATP synthase subunit beta [K02112; EC 7.1.2.2, 7.2.2.1]
* DLD99_28925: ATP synthase epsilon chain [K02114]
* DLD99_00370: protoheme IX farnesyltransferase [K02257; EC 2.5.1.141]
* DLD99_23575: protoheme IX farnesyltransferase [K02257; EC 2.5.1.141]
* DLD99_00375: cytochrome B [K02259; EC 1.17.99.9]
* ctaD (DLD99_00405): cytochrome c oxidase subunit I [K02274; EC 7.1.1.9]
* coxB (DLD99_00410): cytochrome c oxidase subunit II [K02275; EC 7.1.1.9]
* DLD99_00395: cytochrome c oxidase subunit 3 [K02276; EC 7.1.1.9]
* cyoA (DLD99_23595): ubiquinol oxidase subunit II [K02297; EC 7.1.1.3]
* cyoB (DLD99_23590): cytochrome o ubiquinol oxidase subunit I [K02298; EC 7.1.1.3]
* cyoD (DLD99_23580): cytochrome o ubiquinol oxidase subunit IV [K02300]
* DLD99_16660: FAD-dependent oxidoreductase [K03885; EC 1.6.5.9]
* DLD99_24575: NAD(P)/FAD-dependent oxidoreductase [K03885; EC 1.6.5.9]
* DLD99_17730: cytochrome c family protein [K08738]
* ppk2 (DLD99_07625): polyphosphate kinase 2 [K22468; EC 2.7.4.34]

This pathway is Oxidative phosphorylation - Pseudomonas kribbensis.
KEGG pathway pke00190
Class: Metabolism > Energy metabolism

Modules complete in this genome
* Cytochrome c oxidase, cbb3-type (M00156)
* NADH:quinone oxidoreductase, prokaryotes (M00144)
* Succinate dehydrogenase, prokaryotes (M00149)
* Cytochrome bc1 complex respiratory unit (M00151)
* Cytochrome c oxidase, prokaryotes (M00155)
* F-type ATPase, prokaryotes and chloroplasts (M00157)
